Pathway: Purine metabolism - Flavobacterium channae
KEGG pathway fcb00230
Organism: Flavobacterium channae (Prokaryotes > Bacteria > Bacteroidota > Flavobacterium)
Derived from the reference map by orthology, which does not show that the pathway is active here.
Only part of this genome's gene assignments is listed here.
Class: Metabolism > Nucleotide metabolism

[De novo purine biosynthesis, PRPP + glutamine => IMP (module M00048, complete in this genome)]
(1) 5-Phospho-alpha-D-ribose 1-diphosphate + L-Glutamine => 5-Phosphoribosylamine. 5-Phosphoribosylamine + Diphosphate + L-Glutamate <=> L-Glutamine + 5-Phospho-alpha-D-ribose 1-diphosphate + H2O (R01072, EC 2.4.2.14). Catalysed by amidophosphoribosyltransferase: LOS89_00655.
(2) 5-Phosphoribosylamine => 5'-Phosphoribosylglycinamide. ATP + 5-Phosphoribosylamine + Glycine <=> ADP + Orthophosphate + 5'-Phosphoribosylglycinamide (R04144, EC 6.3.4.13). Catalysed by phosphoribosylamine---glycine ligase: purD (LOS89_12875).
(3) 5'-Phosphoribosylglycinamide => 5'-Phosphoribosyl-N-formylglycinamide. 10-Formyltetrahydrofolate + 5'-Phosphoribosylglycinamide <=> Tetrahydrofolate + 5'-Phosphoribosyl-N-formylglycinamide (R04325, EC 2.1.2.2). Catalysed by phosphoribosylglycinamide formyltransferase 1: purN (LOS89_00640). Alternatively: Formate + ATP + 5'-Phosphoribosylglycinamide <=> ADP + Orthophosphate + 5'-Phosphoribosyl-N-formylglycinamide (R06974, EC 6.3.1.21). Catalysed by phosphoribosylglycinamide formyltransferase 2: purT (LOS89_10890).
(4) 5'-Phosphoribosyl-N-formylglycinamide => 2-(Formamido)-N1-(5'-phosphoribosyl)acetamidine. ATP + 5'-Phosphoribosyl-N-formylglycinamide + L-Glutamine + H2O <=> ADP + Orthophosphate + 2-(Formamido)-N1-(5'-phosphoribosyl)acetamidine + L-Glutamate (R04463, EC 6.3.5.3). Catalysed by phosphoribosylformylglycinamidine synthase: purL (LOS89_05775).
(5) 2-(Formamido)-N1-(5'-phosphoribosyl)acetamidine => Aminoimidazole ribotide. ATP + 2-(Formamido)-N1-(5'-phosphoribosyl)acetamidine <=> ADP + Orthophosphate + Aminoimidazole ribotide (R04208, EC 6.3.3.1). Catalysed by phosphoribosylformylglycinamidine cyclo-ligase: LOS89_04560.
(6) Aminoimidazole ribotide => 5-Carboxyamino-1-(5-phospho-D-ribosyl)imidazole. ATP + Aminoimidazole ribotide + HCO3- <=> ADP + Orthophosphate + 5-Carboxyamino-1-(5-phospho-D-ribosyl)imidazole (R07404, EC 6.3.4.18). Catalysed by 5-(carboxyamino)imidazole ribonucleotide synthase: LOS89_02180.
(7) 5-Carboxyamino-1-(5-phospho-D-ribosyl)imidazole <=> 1-(5-Phospho-D-ribosyl)-5-amino-4-imidazolecarboxylate (R07405, EC 5.4.99.18). Catalysed by 5-(carboxyamino)imidazole ribonucleotide mutase: purE (LOS89_02170).
(8) 1-(5-Phospho-D-ribosyl)-5-amino-4-imidazolecarboxylate <=> 1-(5'-Phosphoribosyl)-5-amino-4-(N-succinocarboxamide)-imidazole. ATP + 1-(5-Phospho-D-ribosyl)-5-amino-4-imidazolecarboxylate + L-Aspartate <=> ADP + Orthophosphate + 1-(5'-Phosphoribosyl)-5-amino-4-(N-succinocarboxamide)-imidazole (R04591, EC 6.3.2.6). Catalysed by phosphoribosylaminoimidazole-succinocarboxamide synthase: LOS89_08875.
(9) 1-(5'-Phosphoribosyl)-5-amino-4-(N-succinocarboxamide)-imidazole <=> 1-(5'-Phosphoribosyl)-5-amino-4-imidazolecarboxamide. 1-(5'-Phosphoribosyl)-5-amino-4-(N-succinocarboxamide)-imidazole <=> Fumarate + 1-(5'-Phosphoribosyl)-5-amino-4-imidazolecarboxamide (R04559, EC 4.3.2.2). Catalysed by adenylosuccinate lyase: purB (LOS89_08530).
(10) 1-(5'-Phosphoribosyl)-5-amino-4-imidazolecarboxamide => 1-(5'-Phosphoribosyl)-5-formamido-4-imidazolecarboxamide. 10-Formyltetrahydrofolate + 1-(5'-Phosphoribosyl)-5-amino-4-imidazolecarboxamide <=> Tetrahydrofolate + 1-(5'-Phosphoribosyl)-5-formamido-4-imidazolecarboxamide (R04560, EC 2.1.2.3). Catalysed by phosphoribosylaminoimidazolecarboxamide formyltransferase / IMP cyclohydrolase: purH (LOS89_01565).
(11) 1-(5'-Phosphoribosyl)-5-formamido-4-imidazolecarboxamide <=> IMP. IMP + H2O <=> 1-(5'-Phosphoribosyl)-5-formamido-4-imidazolecarboxamide (R01127, EC 3.5.4.10). Catalysed by phosphoribosylaminoimidazolecarboxamide formyltransferase / IMP cyclohydrolase: purH.

[Guanine ribonucleotide biosynthesis, IMP => GDP,GTP (module M00050, complete in this genome)]
(1) IMP => Xanthosine 5'-phosphate. IMP + NAD+ + H2O <=> Xanthosine 5'-phosphate + NADH + H+ (R01130, EC 1.1.1.205). Catalysed by IMP dehydrogenase: guaB (LOS89_08555).
(2) Xanthosine 5'-phosphate => GMP. ATP + Xanthosine 5'-phosphate + Ammonia <=> AMP + Diphosphate + GMP (R01230, EC 6.3.5.2). Catalysed by GMP synthase (glutamine-hydrolysing): guaA (LOS89_04570). Alternatively: ATP + Xanthosine 5'-phosphate + L-Glutamine + H2O <=> AMP + Diphosphate + GMP + L-Glutamate (R01231, EC 6.3.5.2). Catalysed by GMP synthase (glutamine-hydrolysing): guaA.
(3) GMP <=> GDP. ATP + GMP <=> ADP + GDP (R00332, EC 2.7.4.8). Catalysed by guanylate kinase: gmk (LOS89_00445).
(4) GDP <=> GTP. ATP + GDP <=> ADP + GTP (R00330, EC 2.7.4.6). Catalysed by nucleoside-diphosphate kinase: LOS89_03860.

[Adenine ribonucleotide biosynthesis, IMP => ADP,ATP (module M00049, complete in this genome)]
(1) IMP => N6-(1,2-Dicarboxyethyl)-AMP. GTP + IMP + L-Aspartate <=> GDP + Orthophosphate + N6-(1,2-Dicarboxyethyl)-AMP (R01135, EC 6.3.4.4). Catalysed by adenylosuccinate synthase: LOS89_03525.
(2) N6-(1,2-Dicarboxyethyl)-AMP => AMP. N6-(1,2-Dicarboxyethyl)-AMP <=> Fumarate + AMP (R01083, EC 4.3.2.2). Catalysed by adenylosuccinate lyase: purB.
(3) AMP <=> ADP. ATP + AMP <=> 2 ADP (R00127, EC 2.7.4.3). Catalysed by adenylate kinase: LOS89_02195.
(4) ADP <=> ATP. ATP + NDP <=> ADP + Nucleoside triphosphate (R00331, EC 2.7.4.6). Catalysed by nucleoside-diphosphate kinase: LOS89_03860.

[Deoxyribonucleotide biosynthesis, ADP/GDP/CDP/UDP => dATP/dGTP/dCTP/dUTP (module M00053, complete in this genome)]
(1) ADP => dADP. dADP + Thioredoxin disulfide + H2O <=> Thioredoxin + ADP (R02017, EC 1.17.4.1). Catalysed by ribonucleoside-diphosphate reductase alpha chain: LOS89_01160; ribonucleoside-diphosphate reductase beta chain: LOS89_01155.
(2) dADP <=> dATP. ATP + dADP <=> ADP + dATP (R01137, EC 2.7.4.6). Catalysed by nucleoside-diphosphate kinase: LOS89_03860.
(3) New starting compound: GDP => dGDP. dGDP + Thioredoxin disulfide + H2O <=> GDP + Thioredoxin (R02019, EC 1.17.4.1). Catalysed by ribonucleoside-diphosphate reductase alpha chain: LOS89_01160; ribonucleoside-diphosphate reductase beta chain: LOS89_01155.
(4) dGDP <=> dGTP. ATP + dGDP <=> ADP + dGTP (R01857, EC 2.7.4.6). Catalysed by nucleoside-diphosphate kinase: LOS89_03860.
(5) New starting compound: CDP => dCDP. dCDP + Thioredoxin disulfide + H2O <=> Thioredoxin + CDP (R02024, EC 1.17.4.1). Catalysed by ribonucleoside-diphosphate reductase alpha chain: LOS89_01160; ribonucleoside-diphosphate reductase beta chain: LOS89_01155.
(6) dCDP => dCTP. ATP + dCDP <=> ADP + dCTP (R02326, EC 2.7.4.6). Catalysed by nucleoside-diphosphate kinase: LOS89_03860.
(7) New starting compound: UDP => dUDP. dUDP + Thioredoxin disulfide + H2O <=> Thioredoxin + UDP (R02018, EC 1.17.4.1). Catalysed by ribonucleoside-diphosphate reductase alpha chain: LOS89_01160; ribonucleoside-diphosphate reductase beta chain: LOS89_01155.
(8) dUDP => dUTP. ATP + dUDP <=> ADP + dUTP (R02331, EC 2.7.4.6). Catalysed by nucleoside-diphosphate kinase: LOS89_03860.

[Guanine ribonucleotide degradation, GMP => Urate (module M00959, partly present)]
(1) GMP => Guanosine. GMP + H2O <=> Guanosine + Orthophosphate (R01227, EC 3.1.3.5). Catalysed by 5'-nucleotidase: LOS89_04725; 5'/3'-nucleotidase: surE (LOS89_01520).
(2) Guanosine <=> Guanine. Guanosine + Orthophosphate <=> Guanine + alpha-D-Ribose 1-phosphate (R02147, EC 2.4.2.1). Catalysed by purine-nucleoside phosphorylase: LOS89_09825.
(3) Guanine => Xanthine. Reaction R01676.
(4) Xanthine => Urate. Reaction R02103 or R02107.

[Further reactions]
IMP => Inosine. IMP + H2O <=> Inosine + Orthophosphate (R01126, EC 3.1.3.5). Catalysed by 5'-nucleotidase: LOS89_04725; 5'/3'-nucleotidase: surE.
AMP => Adenosine. AMP + H2O <=> Adenosine + Orthophosphate (R00183, EC 3.1.3.5). Catalysed by 5'-nucleotidase: LOS89_04725; 5'/3'-nucleotidase: surE.
Inosine <=> Hypoxanthine. Inosine + Orthophosphate <=> Hypoxanthine + alpha-D-Ribose 1-phosphate (R01863, EC 2.4.2.1). Catalysed by purine-nucleoside phosphorylase: LOS89_09825.
D-Ribose 5-phosphate => 5-Phospho-alpha-D-ribose 1-diphosphate. ATP + D-Ribose 5-phosphate <=> AMP + 5-Phospho-alpha-D-ribose 1-diphosphate (R01049, EC 2.7.6.1). Catalysed by ribose-phosphate pyrophosphokinase: LOS89_00815.
1-(5'-Phosphoribosyl)-5-amino-4-imidazolecarboxamide <=> 5-Amino-4-imidazolecarboxyamide. 1-(5'-Phosphoribosyl)-5-amino-4-imidazolecarboxamide + Diphosphate <=> 5-Amino-4-imidazolecarboxyamide + 5-Phospho-alpha-D-ribose 1-diphosphate (R04378, EC 2.4.2.7). Catalysed by adenine phosphoribosyltransferase: LOS89_05740.
Hypoxanthine => IMP. IMP + Diphosphate <=> Hypoxanthine + 5-Phospho-alpha-D-ribose 1-diphosphate (R01132, EC 2.4.2.8). Catalysed by hypoxanthine phosphoribosyltransferase: hpt (LOS89_02190).
Adenine <=> Deoxyadenosine. Deoxyadenosine + Orthophosphate <=> Adenine + 2-Deoxy-D-ribose 1-phosphate (R02557, EC 2.4.2.1). Catalysed by purine-nucleoside phosphorylase: LOS89_09825.
Deoxyadenosine => dAMP. ATP + Deoxyadenosine <=> ADP + dAMP (R02089, EC 2.7.1.76). Catalysed by deoxyadenosine/deoxycytidine kinase: LOS89_01680.
dAMP <=> dADP. ATP + dAMP <=> ADP + dADP (R01547, EC 2.7.4.3). Catalysed by adenylate kinase: LOS89_02195.
dAMP <=> Deoxyadenosine. dAMP + H2O <=> Deoxyadenosine + Orthophosphate (R02088, EC 3.1.3.5). Catalysed by 5'-nucleotidase: LOS89_04725; 5'/3'-nucleotidase: surE.
Deoxyinosine <=> Hypoxanthine. Deoxyinosine + Orthophosphate <=> Hypoxanthine + 2-Deoxy-D-ribose 1-phosphate (R02748, EC 2.4.2.1). Catalysed by purine-nucleoside phosphorylase: LOS89_09825.
AMP <=> Adenine. AMP + Diphosphate <=> Adenine + 5-Phospho-alpha-D-ribose 1-diphosphate (R00190, EC 2.4.2.7). Catalysed by adenine phosphoribosyltransferase: LOS89_05740.
Adenosine <=> Adenine. Adenosine + Orthophosphate <=> Adenine + alpha-D-Ribose 1-phosphate (R01561, EC 2.4.2.1). Catalysed by purine-nucleoside phosphorylase: LOS89_09825.
Xanthine => Xanthosine 5'-phosphate. Xanthosine 5'-phosphate + Diphosphate <=> Xanthine + 5-Phospho-alpha-D-ribose 1-diphosphate (R02142, EC 2.4.2.8). Catalysed by hypoxanthine phosphoribosyltransferase: hpt.
Xanthosine 5'-phosphate => Xanthosine. Xanthosine 5'-phosphate + H2O <=> Xanthosine + Orthophosphate (R02719, EC 3.1.3.5). Catalysed by 5'-nucleotidase: LOS89_04725; 5'/3'-nucleotidase: surE.
Xanthosine <=> Xanthine. Xanthosine + Orthophosphate <=> Xanthine + alpha-D-Ribose 1-phosphate (R02297, EC 2.4.2.1). Catalysed by purine-nucleoside phosphorylase: LOS89_09825.
Guanine => GMP. GMP + Diphosphate <=> Guanine + 5-Phospho-alpha-D-ribose 1-diphosphate (R01229, EC 2.4.2.8). Catalysed by hypoxanthine phosphoribosyltransferase: hpt.
dGTP => dGMP. dGTP + H2O <=> dGMP + Diphosphate (R01855, EC 3.6.1.-). Catalysed by XTP/dITP diphosphohydrolase: LOS89_08490.
dGMP <=> Deoxyguanosine. dGMP + H2O <=> Deoxyguanosine + Orthophosphate (R01968, EC 3.1.3.5). Catalysed by 5'-nucleotidase: LOS89_04725; 5'/3'-nucleotidase: surE.
dGMP <=> dGDP. ATP + dGMP <=> ADP + dGDP (R02090, EC 2.7.4.8). Catalysed by guanylate kinase: gmk.
N6-Succino-2-amino-2'-deoxyadenylate => dZMP. N6-Succino-2-amino-2'-deoxyadenylate <=> dZMP + Fumarate (R12851, EC 4.3.2.2). Catalysed by adenylosuccinate lyase: purB.
dZMP => dZDP. dZMP + ATP <=> dZDP + ADP (R12852, EC 2.7.4.8). Catalysed by guanylate kinase: gmk.
dZDP => dZTP. dZDP + ATP <=> dZTP + ADP (R12853, EC 2.7.4.6). Catalysed by nucleoside-diphosphate kinase: LOS89_03860.
Deoxyguanosine <=> Guanine. Deoxyguanosine + Orthophosphate <=> Guanine + 2-Deoxy-D-ribose 1-phosphate (R01969, EC 2.4.2.1). Catalysed by purine-nucleoside phosphorylase: LOS89_09825.
dGTP => Deoxyguanosine. dGTP + H2O <=> Deoxyguanosine + Triphosphate (R01856, EC 3.1.5.1). Catalysed by dGTPase: dgt (LOS89_01170).
GTP => Guanosine 3'-diphosphate 5'-triphosphate. ATP + GTP <=> AMP + Guanosine 3'-diphosphate 5'-triphosphate (R00429, EC 2.7.6.5). Catalysed by GTP diphosphokinase / guanosine-3',5'-bis(diphosphate) 3'-diphosphatase: LOS89_03535.
Guanosine 3'-diphosphate 5'-triphosphate <=> Guanosine 3',5'-bis(diphosphate). Guanosine 3'-diphosphate 5'-triphosphate + H2O <=> Guanosine 3',5'-bis(diphosphate) + Orthophosphate (R03409, EC 3.6.1.11, 3.6.1.40). Catalysed by exopolyphosphatase / guanosine-5'-triphosphate,3'-diphosphate pyrophosphatase: LOS89_05970.
Guanosine 3',5'-bis(diphosphate) <=> GDP. Guanosine 3',5'-bis(diphosphate) + H2O <=> GDP + Diphosphate (R00336, EC 3.1.7.2). Catalysed by GTP diphosphokinase / guanosine-3',5'-bis(diphosphate) 3'-diphosphatase: LOS89_03535.
IDP <=> ITP. ATP + IDP <=> ADP + ITP (R00722, EC 2.7.4.6). Catalysed by nucleoside-diphosphate kinase: LOS89_03860.
ITP => IMP. ITP + H2O <=> IMP + Diphosphate (R00720, EC 3.6.1.66). Catalysed by XTP/dITP diphosphohydrolase: LOS89_08490.
alpha-D-Ribose 1-phosphate <=> D-Ribose 5-phosphate (R01057, EC 5.4.2.2). Catalysed by phosphoglucomutase: LOS89_09285.
XTP => Xanthosine 5'-phosphate. XTP + H2O <=> Xanthosine 5'-phosphate + Diphosphate (R02720, EC 3.6.1.66). Catalysed by XTP/dITP diphosphohydrolase: LOS89_08490.
dIDP <=> dITP. ATP + dIDP <=> ADP + dITP (R03530, EC 2.7.4.6). Catalysed by nucleoside-diphosphate kinase: LOS89_03860.
dITP => 2'-Deoxyinosine 5'-phosphate. dITP + H2O <=> 2'-Deoxyinosine 5'-phosphate + Diphosphate (R03531, EC 3.6.1.66). Catalysed by XTP/dITP diphosphohydrolase: LOS89_08490.
3'-AMP => Adenosine. 3'-AMP + H2O <=> Adenosine + Orthophosphate (R01562, EC 3.1.3.6). Catalysed by 5'/3'-nucleotidase: surE.
Guanosine 3'-phosphate => Guanosine. Guanosine 3'-phosphate + H2O <=> Guanosine + Orthophosphate (R02148, EC 3.1.3.6). Catalysed by 5'/3'-nucleotidase: surE.
Sulfate => Adenylyl sulfate. ATP + Sulfate <=> Diphosphate + Adenylyl sulfate (R00529, EC 2.7.7.4). Catalysed by sulfate adenylyltransferase subunit 1: LOS89_01735; sulfate adenylyltransferase subunit 2: LOS89_01730.

[Modules complete in this genome]
De novo purine biosynthesis, PRPP + glutamine => IMP (M00048)
Adenine ribonucleotide biosynthesis, IMP => ADP,ATP (M00049)
Guanine ribonucleotide biosynthesis, IMP => GDP,GTP (M00050)
Deoxyribonucleotide biosynthesis, ADP/GDP/CDP/UDP => dATP/dGTP/dCTP/dUTP (M00053)
PRPP biosynthesis, ribose-5P => PRPP (M00005)
